One subsystem of 9305 (GEMsforTrophicLevels), a genome-scale metabolic model of Sarcophilus harrisii: 27 reactions and 11 genes.

- GTP + H2O → 6-[(1S,2R)-1,2-dihydroxy-3-triphosphooxypropyl]-7,8-dihydropterin + formate + H+ in the cytosol. HMR_4160 (EC 3.5.4.16), encoded by GCH1. PMID 10727395.
- 6-[(1S,2R)-1,2-dihydroxy-3-triphosphooxypropyl]-7,8-dihydropterin → 6-pyruvoyltetrahydropterin + triphosphate in the cytosol. HMR_4163 (EC 4.2.3.12), encoded by PTS. PMID 7493990.
- 6-pyruvoyltetrahydropterin + 2 H+ + 2 NADPH ⇌ 2 NADP+ + tetrahydrobiopterin in the cytosol. HMR_4165 (EC 1.1.1.153), encoded by LOC100928342 or LOC100930150.
- dihydrobiopterin + H+ + NADPH ⇌ NADP+ + tetrahydrobiopterin in the cytosol. HMR_4523 (EC 1.5.1.34), encoded by QDPR. PMID 7317032.
- O2 + tetrahydrobiopterin + tryptophan → 5-hydroxy-L-tryptophan + dihydrobiopterin + H2O in the cytosol. L-Tryptophan, Tetrahydrobiopterin:Oxygen Oxidoreductase (5-Hydroxylating) (EC 1.14.16.4), encoded by TPH1 or TPH2.
- 5-methyl-THF + dihydrobiopterin → 5,10-methylene-THF + H+ + tetrahydrobiopterin in the cytosol. HMR_8740, no gene assigned.
- 6-pyruvoyltetrahydropterin + H+ + NADPH → 6-lactoyl-5,6,7,8-tetrahydropterin + NADP+ in the cytosol. HMR_4166 (EC 1.1.1.153, 1.1.1.220), encoded by LOC100928342 or LOC100930150. PMID 1883349, 2511841.
- 6-lactoyl-5,6,7,8-tetrahydropterin + H+ + NADPH → NADP+ + tetrahydrobiopterin in the cytosol. HMR_4167 (EC 1.1.1.153), encoded by LOC100928342 or LOC100930150. PMID 1883349.
- 6-[(1S,2R)-1,2-dihydroxy-3-triphosphooxypropyl]-7,8-dihydropterin + 3 H2O → dihydroneopterin + 2 H+ + 3 Pi in the cytosol. 2-Amino-4-Hydroxy-6- (Erythro-1, 2, 3-Trihydroxypropyl) Dihydropteridine Triphosphate Phosphohydrolase (Alkaline Optimum) (EC 3.1.3.1), encoded by ALPL or LOC116423490. PMID 1730777.
- 2,5-diamino-6-(5-triphosphoryl-3,4-trihydroxy-2-oxopentyl)-amino-4-oxopyrimidine ⇌ 6-[(1S,2R)-1,2-dihydroxy-3-triphosphooxypropyl]-7,8-dihydropterin + H2O in the cytosol. HMR_4817 (EC 3.5.4.16), encoded by GCH1. PMID 10727395.
- 2,5-diaminopyrimidine nucleoside triphosphate + formate + H+ ⇌ formamidopyrimidine nucleoside triphosphate + H2O in the cytosol. HMR_4833 (EC 3.5.4.16), encoded by GCH1. PMID 10727395.
- GTP + H2O → 6-[(1S,2R)-1,2-dihydroxy-3-triphosphooxypropyl]-7,8-dihydropterin + formate + H+ in the nucleus. HMR_4162 (EC 3.5.4.16), encoded by GCH1. PMID 10727395.
- 2,5-diamino-6-(5-triphosphoryl-3,4-trihydroxy-2-oxopentyl)-amino-4-oxopyrimidine ⇌ 6-[(1S,2R)-1,2-dihydroxy-3-triphosphooxypropyl]-7,8-dihydropterin + H2O in the nucleus. HMR_4818 (EC 3.5.4.16), encoded by GCH1. PMID 10727395.
- 6-[(1S,2R)-1,2-dihydroxy-3-triphosphooxypropyl]-7,8-dihydropterin → 6-pyruvoyltetrahydropterin + triphosphate in the nucleus. HMR_8738 (EC 4.2.3.12), encoded by PTS.
- 6-pyruvoyltetrahydropterin + 2 H+ + 2 NADPH → 2 NADP+ + tetrahydrobiopterin in the nucleus. HMR_8739 (EC 1.1.1.153), encoded by LOC100928342 or LOC100930150.
- 2,5-diaminopyrimidine nucleoside triphosphate + formate + H+ ⇌ formamidopyrimidine nucleoside triphosphate + H2O in the nucleus. HMR_4834 (EC 3.5.4.16), encoded by GCH1. PMID 10727395.
- GTP + H2O → formamidopyrimidine nucleoside triphosphate in the cytosol. HMR_4169 (EC 3.5.4.16), encoded by GCH1. PMID 10727395.
- GTP + H2O → formamidopyrimidine nucleoside triphosphate in the nucleus. HMR_4170 (EC 3.5.4.16), encoded by GCH1. PMID 10727395.
- 4alpha-hydroxytetrahydrobiopterin ⇌ H2O + O2-4a-cyclic-tetrahydrobiopterin in the cytosol. HMR_4539 (EC 4.2.1.96), encoded by PCBD2 or PCBD1. PMID 10727395, 8921004.
- O2-4a-cyclic-tetrahydrobiopterin ⇌ quinonoid dihydrobiopterin in the cytosol. HMR_4541 (EC 4.2.1.96), encoded by PCBD2 or PCBD1.
- 4alpha-hydroxytetrahydrobiopterin ⇌ H2O + quinonoid dihydrobiopterin in the cytosol. HMR_4543 (EC 4.2.1.96), encoded by PCBD2 or PCBD1. PMID 1988938, 1355046, 10727395.
- 4alpha-hydroxytetrahydrobiopterin ⇌ H2O + O2-4a-cyclic-tetrahydrobiopterin in the nucleus. HMR_4540 (EC 4.2.1.96), encoded by PCBD2 or PCBD1. PMID 10727395, 8921004.
- O2-4a-cyclic-tetrahydrobiopterin ⇌ quinonoid dihydrobiopterin in the nucleus. HMR_4542 (EC 4.2.1.96), encoded by PCBD2 or PCBD1. PMID 8921004.
- 4alpha-hydroxytetrahydrobiopterin ⇌ H2O + quinonoid dihydrobiopterin in the nucleus. HMR_4544 (EC 4.2.1.96), encoded by PCBD2 or PCBD1. PMID 1988938, 1355046, 10727395.
- 2,5-diamino-6-(5-triphosphoryl-3,4-trihydroxy-2-oxopentyl)-amino-4-oxopyrimidine ⇌ 2,5-diaminopyrimidine nucleoside triphosphate in the cytosol. HMR_4835 (EC 3.5.4.16), encoded by GCH1. PMID 10727395.
- 2,5-diamino-6-(5-triphosphoryl-3,4-trihydroxy-2-oxopentyl)-amino-4-oxopyrimidine ⇌ 2,5-diaminopyrimidine nucleoside triphosphate in the nucleus. HMR_4836 (EC 3.5.4.16), encoded by GCH1. PMID 10727395.
- 4alpha-hydroxytetrahydrobiopterin → dihydrobiopterin + H2O in the cytosol. HMR_8538 (EC 4.2.1.96), encoded by PCBD2 or PCBD1.

Genes: GCH1, PTS, LOC100928342, LOC100930150, QDPR, PCBD2, PCBD1, ALPL, LOC116423490, TPH1, TPH2

Subsystem: Biopterin metabolism